Rapsn
Organism: Rattus norvegicus (translated from human by orthology)
Evidence: text mining, prediction, high-throughput screens or automatic expansion of pathway diagrams; not curated as such by hand
Identifier: A0A0G2K9X2

Text-mined or predicted regulation:
- Hr induces transcription of Rapsn [ExTRI; PMID 20720118]
- Rela induces transcription of Rapsn [ExTRI; PMID 20720118]
- Transcription factors without a cited paper, each regulates transcription of Rapsn: A0A8I5ZMQ8, A6IHU9, Fos, Hnf4a [PAZAR, DoRothEA confidence D]; Srebf2 [JASPAR, ReMap, DoRothEA confidence C]; Tfap2c [JASPAR, PAZAR, DoRothEA confidence C]